A KEGG organism pathway
Organism: Xanthomonas axonopodis Xac29-1 (Prokaryotes > Bacteria > other Gammaproteobacteria > Xanthomonas)
Derived from the reference map by orthology, which does not show that the pathway is active here.
Only part of this genome's gene assignments is listed here.

[Reaction sequence 1 (genes listed for only part of it)]
Step 1: Acetyl-CoA => Pyruvate. Reaction R01196 or R10866.
Step 2: Pyruvate => Phosphoenolpyruvate. ATP + Pyruvate + H2O <=> AMP + Phosphoenolpyruvate + Orthophosphate (R00199, EC 2.7.9.2). Catalysed by pyruvate, water dikinase: XAC29_10340.
Step 3: Phosphoenolpyruvate => Oxaloacetate. Orthophosphate + Oxaloacetate <=> H2O + Phosphoenolpyruvate + CO2 (R00345, EC 4.1.1.31). Catalysed by phosphoenolpyruvate carboxylase: XAC29_04110.
Step 4: Oxaloacetate => (S)-Malate. (S)-Malate + NAD+ <=> Oxaloacetate + NADH + H+ (R00342, EC 1.1.1.37). Catalysed by malate dehydrogenase: XAC29_05090.
Step 5: (S)-Malate <=> Fumarate. (S)-Malate <=> Fumarate + H2O (R01082, EC 4.2.1.2). Catalysed by fumarate hydratase, class I: XAC29_07365; fumarate hydratase, class II: fumC (XAC29_07780).
Step 6: Fumarate <=> Succinate. Quinone + Succinate <=> Hydroquinone + Fumarate (R02164, EC 1.3.5.1). Catalysed by succinate dehydrogenase flavoprotein subunit: sdhA (XAC29_10500); succinate dehydrogenase iron-sulfur subunit: sdhB (XAC29_10510).
Step 7: Succinate => Succinyl-CoA. ATP + Succinate + CoA <=> ADP + Orthophosphate + Succinyl-CoA (R00405, EC 6.2.1.5). Catalysed by succinyl-CoA synthetase alpha subunit: XAC29_16480; succinyl-CoA synthetase beta subunit: sucC (XAC29_16485).
Step 8: Succinyl-CoA => 2-Oxoglutarate. Reaction R01197.
Step 9: 2-Oxoglutarate => Isocitrate. Isocitrate + NADP+ <=> 2-Oxoglutarate + CO2 + NADPH + H+ (R00267, EC 1.1.1.42). Catalysed by isocitrate dehydrogenase: XAC29_19490.
Step 10: Isocitrate => cis-Aconitate. Isocitrate <=> cis-Aconitate + H2O (R01900, EC 4.2.1.3). Catalysed by aconitate hydratase 2 / 2-methylisocitrate dehydratase: XAC29_09515; aconitate hydratase A / 2-methylisocitrate dehydratase: XAC29_09500.
Step 11: cis-Aconitate => Citrate. Citrate <=> cis-Aconitate + H2O (R01325, EC 4.2.1.3). Catalysed by aconitate hydratase 2 / 2-methylisocitrate dehydratase: XAC29_09515; aconitate hydratase A / 2-methylisocitrate dehydratase: XAC29_09500.
Step 12: Citrate => (3S)-Citryl-CoA. Reaction R01322.
Step 13: (3S)-Citryl-CoA => Oxaloacetate + Acetyl-CoA. Reaction R00354.

[Further reactions]
- Acetyl-CoA => Malonyl-CoA. ATP + Acetyl-CoA + HCO3- <=> ADP + Orthophosphate + Malonyl-CoA (R00742, EC 6.4.1.2). Catalysed by acetyl-CoA carboxylase, biotin carboxylase subunit: XAC29_02695; acetyl-CoA carboxylase carboxyl transferase subunit alpha: XAC29_07095; acetyl-CoA carboxylase carboxyl transferase subunit beta: XAC29_13840; acetyl-CoA carboxylase biotin carboxyl carrier protein: XAC29_02705.
- Acetoacetyl-CoA => Acetyl-CoA. 2 Acetyl-CoA <=> CoA + Acetoacetyl-CoA (R00238, EC 2.3.1.9). Catalysed by acetyl-CoA C-acetyltransferase: XAC29_01100, XAC29_06800.
- 10-Formyltetrahydrofolate => 5,10-Methenyltetrahydrofolate. 5,10-Methenyltetrahydrofolate + H2O <=> 10-Formyltetrahydrofolate + H+ (R01655, EC 3.5.4.9). Catalysed by methylenetetrahydrofolate dehydrogenase (NADP+) / methenyltetrahydrofolate cyclohydrolase: XAC29_11610.
- 5,10-Methenyltetrahydrofolate => 5,10-Methylenetetrahydrofolate. 5,10-Methylenetetrahydrofolate + NADP+ <=> 5,10-Methenyltetrahydrofolate + NADPH (R01220, EC 1.5.1.5). Catalysed by methylenetetrahydrofolate dehydrogenase (NADP+) / methenyltetrahydrofolate cyclohydrolase: XAC29_11610.
- 5,10-Methylenetetrahydrofolate => 5-Methyltetrahydrofolate. 5-Methyltetrahydrofolate + NAD+ <=> 5,10-Methylenetetrahydrofolate + NADH + H+ (R07168, EC 1.5.1.54). Catalysed by methylenetetrahydrofolate reductase (NADH): XAC29_01700, XAC29_04035.
- Acetate => Acetyl-CoA. ATP + Acetate + CoA <=> AMP + Diphosphate + Acetyl-CoA (R00235, EC 6.2.1.1). Catalysed by acetyl-CoA synthetase: XAC29_21040.

Name of this pathway: Carbon fixation pathways in prokaryotes - Xanthomonas axonopodis Xac29-1
KEGG pathway xao00720
Class: Metabolism > Energy metabolism
